MapMan bin: Solute transport > primary active transport > P-type ATPase superfamily > group-P3 ATPase activities
Species: Solanum tuberosum
Database: MapMan bin assignment (Mercator4 v7, UniTato)
Identifier: 24.1.2.3
Parent bin: Solute transport > primary active transport > P-type ATPase superfamily
Child terms with annotated genes: Solute transport > primary active transport > P-type ATPase superfamily > group-P3 ATPase activities > P3A-type proton-translocating ATPase *(AHA) (9)

Solute transport > primary active transport > P-type ATPase superfamily > group-P3 ATPase activities > P3A-type proton-translocating ATPase *(AHA) (9):
- Soltu.DM.07G006650
- Soltu.DM.12G027750
- Soltu.DM.06G026220
- Soltu.DM.03G027310
- Soltu.DM.07G000080
- Soltu.DM.08G024180
- Soltu.DM.07G000070
- Soltu.DM.03G031320
- Soltu.DM.02G031640
